AGORA2 Lachnospiraceae nov ERR2230114: Tryptophan metabolism
Organism: Lachnospiraceae nov ERR2230114
4 reactions and 3 genes.
Reactions are grouped by the subsystem they have in other AGORA2 strains.

1. Acetyl Coenzyme A C-Acetyltransferase (ACACT1r), EC 2.3.1.9
   2 Acetyl-CoA <=> Acetoacetyl-CoA + Coenzyme A  (cytoplasm)
   Genes: ERR2230114.contigs.RAST.CDS.1378 or ERR2230114.contigs.RAST.CDS.1378
   Rhea 21039; KEGG R00238; MetaNetX MNXR95194

2. tryptophan synthase (indoleglycerol phosphate) (TRPS1), EC 4.2.1.20
   C-(3-Indolyl)-glycerol 3-phosphate + L-serine => Glyceraldehyde 3-phosphate + Water + L-tryptophan  (cytoplasm)
   Genes: ERR2230114.contigs.RAST.CDS.1650 and ERR2230114.contigs.RAST.CDS.1649
   MetaNetX MNXR7565

3. (1S,2R)-1-C-(indol-3-yl)glycerol 3-phosphate (TRPS3r), EC 4.2.1.20
   C-(3-Indolyl)-glycerol 3-phosphate <=> Glyceraldehyde 3-phosphate + Indole  (cytoplasm)
   Genes: ERR2230114.contigs.RAST.CDS.1649 and ERR2230114.contigs.RAST.CDS.1650
   MetaNetX MNXR9546

4. tryptophan synthase (indole) (TRPS2), EC 4.2.1.122, 4.2.1.20
   Indole + L-serine => Water + L-tryptophan  (cytoplasm)
   Genes: ERR2230114.contigs.RAST.CDS.1650 and ERR2230114.contigs.RAST.CDS.1649

Genes: ERR2230114.contigs.RAST.CDS.1378, ERR2230114.contigs.RAST.CDS.1650, ERR2230114.contigs.RAST.CDS.1649